L-leucine biosynthesis in Natrialba chahannaoensis JCM 10990

Class: Amino-acid biosynthesis. Proteins placed by automatic annotation (unreviewed entries).

Sub-pathway: L-leucine from 3-methyl-2-oxobutanoate
Step 2 of 4: 3-isopropylmalate dehydratase (EC 4.2.1.33). Genes: leuC (C482_15196, M0AFS9), C482_15201 (M0AH73)
  (2R,3S)-3-isopropylmalate = (2S)-2-isopropylmalate [RHEA:32287]
Step 4 of 4: branched-chain-amino-acid transaminase (EC 2.6.1.42). Genes: ilvE (C482_14961, M0AD58)
  L-isoleucine + 2-oxoglutarate = (S)-3-methyl-2-oxopentanoate + L-glutamate [RHEA:24801]
  L-valine + 2-oxoglutarate = 3-methyl-2-oxobutanoate + L-glutamate [RHEA:24813]
  L-leucine + 2-oxoglutarate = 4-methyl-2-oxopentanoate + L-glutamate [RHEA:18321]
